MapMan bin: Phytohormones > abscisic acid > conjugation and degradation
Species: Arabidopsis thaliana
Database: MapMan bin assignment (Mercator4 X4, Ensembl Plants 39)
Identifier: 11.1.3
Parent bin: Phytohormones > abscisic acid
Child terms with annotated genes: Phytohormones > abscisic acid > conjugation and degradation > abscisic acid UDP-glycosyltransferase (7); Phytohormones > abscisic acid > conjugation and degradation > abscisic acid hydroxylase (3)

Phytohormones > abscisic acid > conjugation and degradation > abscisic acid UDP-glycosyltransferase (7):
- HYR1 (UDP-Glycosyltransferase superfamily protein)
- UGT71B6 (UDP-glucosyl transferase 71B6)
- UGT71B1 (UDP-glucosyl transferase 71B1)
- UGT71B5 (UDP-glucosyl transferase 71B5)
- AT3G21790 (UDP-Glycosyltransferase superfamily protein)
- UGT71B8 (UDP-glucosyl transferase 71B8)
- AT4G15260 (UDP-Glycosyltransferase superfamily protein)

Phytohormones > abscisic acid > conjugation and degradation > abscisic acid hydroxylase (3):
- CYP707A3 (cytochrome P450, family 707, subfamily A, polypeptide 3)
- CYP707A1 (cytochrome P450, family 707, subfamily A, polypeptide 1)
- CYP707A2 (cytochrome P450, family 707, subfamily A, polypeptide 2)
